Gut microbiome atlas model msp_0435: Reactions with no subsystem (part 2 of 2)
Organism: unclassified Oscillibacter (metagenomic species pangenome msp_0435)
371 reactions.

183. murein D,D-carboxypeptidase (murein5p3p) (periplasm) (rxn08894), EC 3.4.16.4
   H2O + two linked disacharide pentapeptide and tripeptide murein units (uncrosslinked, middle of chain) <=> D-Alanine + two linked disacharide tetrapeptide and tripeptide murein units (uncrosslinked, middle of chain)  (cytosol)

184. murein L,D-carboxypeptidase (murein4p4p) (periplasm) (rxn08927), EC 3.4.17.13
   H2O + two linked disacharide tetrapeptide murein units (uncrosslinked, middle of chain) <=> D-Alanine + two linked disacharide tetrapeptide and tripeptide murein units (uncrosslinked, middle of chain)  (cytosol)

185. murein L,D-carboxypeptidase (murein4p3p) (periplasm) (rxn08929), EC 3.4.17.13
   H2O + two linked disacharide tetrapeptide and tripeptide murein units (uncrosslinked, middle of chain) <=> D-Alanine + two linked disacharide tripeptide murein units (uncrosslinked, middle of chain)  (cytosol)

186. murein D,D-endopeptidase (murein5px4p) (periplasm) (rxn08897)
   H2O + two disacharide linked murein units, pentapeptide crosslinked tetrapeptide (A2pm->D-ala) (middle of chain) <=> two linked disacharide pentapeptide and tetrapeptide murein units (uncrosslinked, middle of chain)  (cytosol)

187. 5'-ribonucleotide phosphohydrolase (rxn05050), EC 3.1.3.5
   H2O + 5'-Ribonucleotide => Phosphate + H+ + Ribonucleoside  (cytosol)

188. S-prenyl-L-cysteine:oxygen oxidoreductase (rxn05089), EC 1.8.3.5
   H2O + O2 + Prenyl-L-cysteine => H2O2 + L-Cysteine + Prenal  (cytosol)

189. FACOAL140(ISO) (rxn05247), EC 6.2.1.3
   ATP + CoA + H+ + fa1 => PPi + AMP + fa1coa  (cytosol)

190. FACOAL150(anteiso) (rxn05248), EC 6.2.1.3
   ATP + CoA + H+ + fa4 => PPi + AMP + fa4coa  (cytosol)

191. FACOAL150(ISO) (rxn05249), EC 6.2.1.3
   ATP + CoA + H+ + fa3 => PPi + AMP + fa3coa  (cytosol)

192. FACOAL160(ISO) (rxn05250), EC 6.2.1.3
   ATP + CoA + H+ + fa6 => PPi + AMP + fa6coa  (cytosol)

193. FACOAL170(anteiso) (rxn05251), EC 6.2.1.3
   ATP + CoA + H+ + fa12 => PPi + AMP + fa12coa  (cytosol)

194. FACOAL170(ISO) (rxn05252), EC 6.2.1.3
   ATP + CoA + H+ + fa11 => PPi + AMP + fa11coa  (cytosol)

195. Chloride:hydrogen-peroxide oxidoreductase (rxn05762), EC 1.11.1.10
   H2O2 + 2 Cl- + 2 RH <=> 2 H2O + 2 RCl  (cytosol)

196. chloride:hydrogen-peroxide oxidoreductase (rxn13963), EC 1.11.1.10
   H2O2 + Cl- + RH <=> 2 H2O + RCl  (cytosol)

197. 3-Acylpyruvate acylhydrolase (rxn05856), EC 3.7.1.5
   H2O + 3-Acylpyruvate => Pyruvate + Carboxylic acid + H+  (cytosol)

198. Orthophosphoric-monoester phosphohydrolase (alkaline optimum) (rxn05874), EC 3.1.3.1, 3.1.3.2
   H2O + Phosphate monoester => Phosphate + Alcohol + H+  (cytosol)

199. 2-Lysophosphatidylcholine acylhydrolase (rxn05962), EC 3.1.1.5
   2 H2O + Lecithin => 2 Carboxylic acid + 2 H+ + Glycerophosphocholine  (cytosol)

200. D-Amino-acid:oxygen oxidoreductase (deaminating) (rxn05978), EC 1.4.3.3
   H2O + O2 + H+ + D-Amino acid => NH3 + H2O2 + 2-Oxo acid  (cytosol)

201. rxn05778, EC 1.4.1.1, 1.4.1.2, 1.4.1.3, 1.4.1.4, 1.4.1.5, 1.4.1.7, 1.4.1.8, 1.4.1.9, 1.4.1.10, 1.4.1.12, 1.4.1.15, 1.4.1.19, 1.4.1.20
   NADH + NH3 + 2-Oxo acid => H2O + NAD + alpha-Amino acid  (cytosol)

202. rxn07053, EC 1.4.3.1, 1.4.3.2, 1.4.3.3, 1.4.3.7, 1.4.3.11
   H2O + O2 + H+ + alpha-Amino acid => NH3 + H2O2 + 2-Oxo acid  (cytosol)

203. rxn05779, EC 1.4.1.1, 1.4.1.2, 1.4.1.3, 1.4.1.4, 1.4.1.5, 1.4.1.7, 1.4.1.8, 1.4.1.9, 1.4.1.10, 1.4.1.12, 1.4.1.15, 1.4.1.19, 1.4.1.20
   NADPH + NH3 + 2-Oxo acid => H2O + NADP + alpha-Amino acid  (cytosol)

204. (S)-2-Hydroxy-acid:oxygen 2-oxidoreductase (rxn05979), EC 1.1.3.15
   O2 + (S)-2-Hydroxyacid => H2O2 + 2-Oxo acid  (cytosol)

205. 2,3-Dimethylmalate pyruvate-lyase (rxn05988), EC 4.1.3.32
   (2R,3S)-2,3-Dimethylmalate => Pyruvate + Propionate  (cytosol)

206. triacylglycerol acylhydrolase (rxn05990), EC 3.1.1.3, 3.1.1.34, 3.1.1.79
   H2O + Triglyceride => Carboxylic acid + H+ + 1,2-Diacyl-sn-glycerol  (cytosol)

207. 1,2-Diacyl-sn-glycerol acylhydrolase (rxn06218), EC 3.1.1.3
   H2O + 1,2-Diacyl-sn-glycerol => Carboxylic acid + H+ + 2-Glyceride  (cytosol)

208. acyl-[acyl-carrier-protein]:NAD+ oxidoreductase (rxn05994), EC 1.3.1.9
   NADH + H+ + trans-2,3-Dehydroacyl-[acyl-carrier protein] => NAD + Acyl-[acyl-carrier protein]  (cytosol)

209. NADH:ubiquinone oxidoreductase (rxn06108), EC 1.6.5.3
   NADH + H+ + Q => NAD + QH2  (cytosol)

210. 1-Haloalkane halidohydrolase (rxn06155), EC 3.8.1.5
   H2O + 1-Haloalkane <=> H+ + 1-Alcohol + Halide  (cytosol)

211. (S)-2-haloacid halidohydrolase (rxn06500), EC 3.8.1.2, 3.8.1.10
   H2O + (S)-2-Haloacid <=> 2 H+ + Halide + (R)-2-Hydroxyacid  (cytosol)

212. rxn06285, EC 2.1.1.72
   S-Adenosyl-L-methionine + DNA adenine => S-Adenosyl-homocysteine + H+ + DNA 6-methylaminopurine  (cytosol)

213. tRNA-uridine uracilmutase (rxn06298), EC 5.4.99.12
   tRNA uridine => tRNA pseudouridine  (cytosol)

214. (3R)-3-Hydroxyacyl-CoA hydro-lyase (rxn06347), EC 4.2.1.17
   (R)-3-Hydroxyacyl-CoA <=> H2O + cis-2,3-Dehydroacyl-CoA  (cytosol)

215. rxn06394, EC 3.2.1.18
   H2O + GM3 => Neu5Ac + LacCer  (cytosol)

216. 5,10-Methylenetetrahydrofolate:tRNA-UpsiC (rxn06459), EC 2.1.1.74
   5-10-Methylenetetrahydrofolate + FADH2 + tRNA UpsiC => FAD + Tetrahydrofolate + tRNA TpsiC  (cytosol)

217. tRNA-guanine:queuine tRNA-ribosyltransferase (rxn06485), EC 2.4.2.29
   Base Q + tRNA guanine => H+ + Guanine + tRNA queuine  (cytosol)

218. Monoamide of a dicarboxylic acid amidohydrolase (rxn06489), EC 3.5.1.3
   H2O + Monoamide of a dicarboxylic acid => NH3 + Dicarboxylate  (cytosol)

219. Monocarboxylic acid amide amidohydrolase (rxn06522), EC 3.5.1.4
   H2O + Monocarboxylic acid amide => NH3 + Carboxylic acid  (cytosol)

220. NADH:protein-disulfide oxidoreductase (rxn06525), EC 1.8.1.8
   NAD + Protein dithiol => NADH + H+ + Protein disulfide  (cytosol)

221. NADPH:protein-disulfide oxidoreductase (rxn06526), EC 1.8.1.8
   NADP + Protein dithiol <=> NADPH + H+ + Protein disulfide  (cytosol)

222. S-(2-Hydroxyacyl)glutathione hydrolase (rxn06584), EC 3.1.2.6
   H2O + S-(2-Hydroxyacyl)glutathione => GSH + 2-Hydroxy carboxylate  (cytosol)

223. arsenate reductase (rxn08171), EC 1.20.4.1
   2 GSH + 2 H+ + Arsenate <=> H2O + Oxidized glutathione + Arsenite  (cytosol)

224. Aminoacyl-tRNA aminoacylhydrolase (rxn06624), EC 3.1.1.29
   H2O + N-Substituted aminoacyl-tRNA => H+ + tRNA + N-Substituted amino acid  (cytosol)

225. Biotin:apo-[acetyl-CoA:carbondioxide ligase (ADP-forming)] ligase (rxn06726), EC 6.3.4.15
   ATP + H+ + BIOT + Apo-[acetyl-CoA carboxylase] => PPi + AMP + Holo-[acetyl-CoA carboxylase]  (cytosol)

226. rxn06760, EC 3.2.1.18
   H2O + GD1a => Neu5Ac + GM1  (cytosol)

227. D-Galactosyl-N-acetyl-D-galactosaminyl-(N-acetylneuraminyl)-D- (rxn06751), EC 3.2.1.23
   H2O + GM1 => Galactose + GM2  (cytosol)

228. rxn06752, EC 3.2.1.18
   H2O + GM2 => Neu5Ac + GA2  (cytosol)

229. Formate acetyltransferase-glycine (rxn06768), EC 1.97.1.4
   S-Adenosyl-L-methionine + Dihydroflavodoxin + [Formate C-acetyltransferase]-glycine <=> L-Methionine + 5'-Deoxyadenosine + Flavodoxin semiquinone + [Formate C-acetyltransferase]-glycin-2-yl radical  (cytosol)

230. L-methionine:thioredoxin-disulfide S-oxidoreductase (rxn07437), EC 1.8.4.11, 1.8.4.13
   H2O + L-Methionine + trdox <=> trdrd + L-Methionine (S)-S-oxide  (cytosol)

231. cysteine synthase (Thiosulfate) (rxn05733), EC 4.2.99.8, 2.5.1.47, 2.5.1.49
   H2S2O3 + O-Acetyl-L-serine + trdrd => Acetate + Sulfite + L-Cysteine + trdox  (cytosol)

232. peptide-L-methionine:thioredoxin-disulfide S-oxidoreductase (rxn06595), EC 1.8.4.11
   H2O + trdox + Peptide-L-methionine <=> trdrd + Peptide-L-methionine (S)-S-oxide  (cytosol)

233. 2'-Deoxyribonucleoside triphosphate:oxydized-thioredoxin (rxn06648), EC 1.17.4.2
   Ribonucleoside triphosphate + trdrd => H2O + 2'-Deoxyribonucleoside triphosphate + trdox  (cytosol)

234. peptide-methionine:thioredoxin-disulfide S-oxidoreductase (rxn07438), EC 1.8.4.12
   H2O + trdox + Peptide-L-methionine <=> trdrd + Peptide-L-methionine (R)-S-oxide  (cytosol)

235. UDP-glucose:1,2-diacyl-3-O-(alpha-D-glucopyranosyl)-sn-glycerol (rxn06869), EC 2.4.1.208
   UDP-glucose + 1,2-Diacyl-3-O-(alpha-D-glucopyranosyl)-sn-glycerol <=> UDP + Glcalpha1->2Glcalpha1->3acyl2Gro  (cytosol)

236. Formyl-L-methionyl peptide amidohydrolase (rxn06947), EC 3.5.1.88
   H2O + Formyl-L-methionyl peptide <=> Formate + H+ + Methionyl peptide  (cytosol)

237. rubredoxin:superoxide oxidoreductase (rxn06958), EC 1.15.1.2
   2 H+ + O2- + Reduced rubredoxin <=> H2O2 + Oxidized rubredoxin  (cytosol)

238. rxn07056, EC 3.5.1.1, 3.5.1.2, 3.5.1.3, 3.5.1.4, 3.5.1.5, 3.5.1.6, 3.5.1.12, 3.5.1.19, 3.5.1.20, 3.5.1.29, 3.5.1.30, 3.5.1.35, 3.5.1.38, 3.5.1.42, 3.5.1.43, 3.5.1.44
   H2O + Amide => NH3 + Carboxylic acid  (cytosol)

239. rxn07059, EC 3.5.3.5, 3.5.3.6, 3.5.3.9, 3.5.3.12, 3.5.3.13
   NH3 + Amide => H2O + H+ + Amidines  (cytosol)

240. 3-oxoacyl-[acyl-carrier-protein] reductase (n-C12:1) (rxn07987), EC 1.1.1.100
   NADPH + H+ + 3-oxo-cis-dodec-5-enoyl-[acyl-carrier protein] => NADP + (R)-3-hydroxy-cis-dodec-5-enoyl-[acyl-carrier protein]  (cytosol)

241. 3-oxoacyl-[acyl-carrier-protein] reductase (n-C14:1) (rxn07989), EC 1.1.1.100
   NADPH + H+ + 3-oxo-cis-myristol-7-eoyl-[acyl-carrier protein] => NADP + (R)-3-hydroxy-cis-myristol-7-eoyl-[acyl-carrier protein]  (cytosol)

242. 3-oxoacyl-[acyl-carrier-protein] reductase (n-C16:1) (rxn07991), EC 1.1.1.100
   NADPH + H+ + 3-oxo-cis-palm-9-eoyl-[acyl-carrier protein] => NADP + (R)-3-hydroxy-cis-palm-9-eoyl-[acyl-carrier protein]  (cytosol)

243. 3-oxoacyl-[acyl-carrier-protein] reductase (n-C18:0) (rxn07992), EC 1.1.1.100
   NADPH + H+ + 3-Oxooctadecanoyl-[acyl-carrier protein] => NADP + R-3-Hydroxyoctadecanoyl-acyl-carrierprotein-  (cytosol)

244. 3-oxoacyl-[acyl-carrier-protein] reductase (n-C18:1) (rxn07993), EC 1.1.1.100
   NADPH + H+ + 3-oxo-cis-vacc-11-enoyl-[acyl-carrier protein] => NADP + (R)-3-hydroxy-cis-vacc-11-enoyl-[acyl-carrier protein]  (cytosol)

245. 3-oxoacyl-[acyl-carrier-protein] reductase (n-C4:0) (rxn07994), EC 1.1.1.100
   NADPH + H+ + Acetoacetyl-ACP => NADP + (R)-3-Hydroxyacyl-[acyl-carrier protein]  (cytosol)

246. Arbutin 6-phosphate glucohydrolase (rxn08025), EC 3.2.1.86
   H2O + Arbutin-6P => D-glucose-6-phosphate + Quinol  (cytosol)

247. diacylglycerol kinase (n-C12:0) (rxn08294), EC 2.7.1.107
   ATP + 1,2-Diacyl-sn-glycerol didodecanoyl => ADP + 1,2-didodecanoyl-sn-glycerol 3-phosphate  (cytosol)

248. diacylglycerol kinase (n-C14:0) (rxn08295), EC 2.7.1.107
   ATP + 1,2-Diacyl-sn-glycerol ditetradecanoyl => ADP + 1,2-ditetradecanoyl-sn-glycerol 3-phosphate  (cytosol)

249. diacylglycerol kinase (n-C14:1) (rxn08296), EC 2.7.1.107
   ATP + 1,2-Diacyl-sn-glycerol ditetradec-7-enoyl => ADP + 1,2-ditetradec-7-enoyl-sn-glycerol 3-phosphate  (cytosol)

250. diacylglycerol kinase (n-C16:0) (rxn08297), EC 2.7.1.107
   ATP + 1,2-Diacyl-sn-glycerol dihexadecanoyl => ADP + 1,2-dihexadecanoyl-sn-glycerol 3-phosphate  (cytosol)

251. diacylglycerol kinase (n-C16:1) (rxn08298), EC 2.7.1.107
   ATP + 1,2-Diacyl-sn-glycerol dihexadec-9-enoyl => ADP + 1,2-dihexadec-9-enoyl-sn-glycerol 3-phosphate  (cytosol)

252. diacylglycerol kinase (n-C18:0) (rxn08299), EC 2.7.1.107
   ATP + 1,2-Diacyl-sn-glycerol dioctadecanoyl => ADP + 1,2-dioctadecanoyl-sn-glycerol 3-phosphate  (cytosol)

253. diacylglycerol kinase (n-C18:1) (rxn08300), EC 2.7.1.107
   ATP + 1,2-Diacyl-sn-glycerol dioctadec-11-enoyl => ADP + 1,2-dioctadec-11-enoyl-sn-glycerol 3-phosphate  (cytosol)

254. enoyl-[acyl-carrier-protein] reductase (NADH) (n-C12:1) (rxn08386), EC 1.3.1.9
   NADH + H+ + trans-3-cis-5-dodecenoyl-[acyl-carrier protein] => NAD + cis-dodec-5-enoyl-[acyl-carrier protein]  (cytosol)

255. enoyl-[acyl-carrier-protein] reductase (NADH) (n-C14:1) (rxn08390), EC 1.3.1.9
   NADH + H+ + trans-3-cis-7-myristoleoyl-[acyl-carrier protein] => NAD + Tetradecenoyl-ACP  (cytosol)

256. enoyl-[acyl-carrier-protein] reductase (NADH) (n-C16:1) (rxn08394), EC 1.3.1.9
   NADH + H+ + trans-3-cis-9-palmitoleoyl-[acyl-carrier protein] => NAD + Hexadecenoyl-ACP  (cytosol)

257. enoyl-[acyl-carrier-protein] reductase (NADH) (n-C18:0) (rxn08396), EC 1.3.1.9
   NADH + H+ + trans-octadec-2-enoyl-[acyl-carrier protein] => NAD + Octadecanoyl-ACP  (cytosol)

258. enoyl-[acyl-carrier-protein] reductase (NADH) (n-C18:1) (rxn08398), EC 1.3.1.9
   NADH + H+ + trans-3-cis-11-vacceoyl-[acyl-carrier protein] => NAD + Octadecenoyl-ACP  (cytosol)

259. 3-hydroxyacyl-CoA dehydratase (3-hydroxyoctadecanoyl-CoA) (rxn08413), EC 4.2.1.17
   H2O + (2E)-Octadecenoyl-CoA => (S)-3-Hydroxyoctadecanoyl-CoA  (cytosol)

260. fatty-acid-CoA ligase (decanoate transport via vectoral Co-A coupling) (rxn08448), EC 6.2.1.3
   ATP + CoA + H+ + Decanoate => PPi + AMP + Decanoyl-CoA  (cytosol)

261. fatty-acid-CoA ligase (hexanoate transport via vectoral Co-A coupling) (rxn08456), EC 6.2.1.3
   ATP + CoA + H+ + Hexanoate => PPi + AMP + Hexanoyl-CoA  (cytosol)

262. fatty-acid-CoA ligase (octanoate transport via vectoral Co-A coupling) (rxn08457), EC 6.2.1.3
   ATP + CoA + H+ + octanoate => PPi + AMP + Octanoyl-CoA  (cytosol)

263. Glycerophosphodiester phosphodiesterase (Glycerophosphoserine) (rxn08668), EC 3.1.4.46
   H2O + Glycerophosphoserine => L-Serine + Glycerol-3-phosphate  (cytosol)

264. L-Lactate dehydrogenase (ubiquinone) (rxn08792), EC 1.1.2.3
   L-Lactate + Ubiquinone-8 => Pyruvate + Ubiquinol-8  (cytosol)

265. L-Lactate dehydrogenase (menaquinone) (rxn08793), EC 1.1.2.3
   L-Lactate + Menaquinone 8 => Pyruvate + Menaquinol 8  (cytosol)

266. Lysophospholipase L1 (2-acylglycerophosphoethanolamine, n-C12:0) (periplasm) (rxn08803), EC 3.1.1.5
   H2O + 1-Acyl-sn-glycero-3-phosphoethanolamine dodecanoyl => H+ + Glycerophosphoethanolamine + ddca  (cytosol)

267. Lysophospholipase L1 (2-acylglycerophosphoethanolamine, n-C14:0) (periplasm) (rxn08804), EC 3.1.1.5
   H2O + 1-Acyl-sn-glycero-3-phosphoethanolamine tetradecanoyl => H+ + Glycerophosphoethanolamine + Myristic acid  (cytosol)

268. Lysophospholipase L1 (2-acylglycerophosphoethanolamine, n-C14:1) (periplasm) (rxn08805), EC 3.1.1.5
   H2O + 1-Acyl-sn-glycero-3-phosphoethanolamine tetradec-7-enoyl => H+ + Glycerophosphoethanolamine + tetradecenoate  (cytosol)

269. Lysophospholipase L1 (2-acylglycerophosphoethanolamine, n-C16:0) (periplasm) (rxn08806), EC 3.1.1.5
   H2O + 1-Acyl-sn-glycero-3-phosphoethanolamine hexadecanoyl => H+ + Palmitate + Glycerophosphoethanolamine  (cytosol)

270. Lysophospholipase L1 (2-acylglycerophosphoethanolamine, n-C16:1) (periplasm) (rxn08807), EC 3.1.1.5
   H2O + 1-Acyl-sn-glycero-3-phosphoethanolamine hexadec-9-enoyl => H+ + Glycerophosphoethanolamine + hexadecenoate  (cytosol)

271. Lysophospholipase L1 (2-acylglycerophosphoethanolamine, n-C18:0) (periplasm) (rxn08808), EC 3.1.1.5
   H2O + H+ + L-2-Lysophosphatidylethanolamine => Glycerophosphoethanolamine + ocdca  (cytosol)

272. Lysophospholipase L1 (2-acylglycerophosphoethanolamine, n-C18:1) (periplasm) (rxn08809), EC 3.1.1.5
   H2O + L-2-Lysophosphatidylethanolamine => H+ + Glycerophosphoethanolamine + octadecenoate  (cytosol)

273. Lysophospholipase L1 (2-acylglycerophosphoglycerol, n-C12:0) (periplasm) (rxn08810), EC 3.1.1.5
   H2O + 1-Acyl-sn-glycero-3-phosphoglycerol dodecanoyl => H+ + ddca + Glycerophosphoglycerol  (cytosol)

274. Glycerophosphodiester phosphodiesterase (Glycerophosphoglycerol) (rxn08669), EC 3.1.4.46
   H2O + Glycerophosphoglycerol => Glycerol-3-phosphate + Glycerol  (cytosol)

275. Lysophospholipase L1 (2-acylglycerophosphoglycerol, n-C14:0) (periplasm) (rxn08811), EC 3.1.1.5
   H2O + 1-Acyl-sn-glycero-3-phosphoglycerol tetradecanoyl => H+ + Glycerophosphoglycerol + Myristic acid  (cytosol)

276. Lysophospholipase L1 (2-acylglycerophosphoglycerol, n-C14:1) (periplasm) (rxn08812), EC 3.1.1.5
   H2O + 1-Acyl-sn-glycero-3-phosphoglycerol tetradec-7-enoyl => H+ + Glycerophosphoglycerol + tetradecenoate  (cytosol)

277. Lysophospholipase L1 (2-acylglycerophosphoglycerol, n-C16:0) (periplasm) (rxn08813), EC 3.1.1.5
   H2O + 1-Acyl-sn-glycero-3-phosphoglycerol hexadecanoyl => H+ + Palmitate + Glycerophosphoglycerol  (cytosol)

278. Lysophospholipase L1 (2-acylglycerophosphoglycerol, n-C16:1) (periplasm) (rxn08814), EC 3.1.1.5
   H2O + 1-Acyl-sn-glycero-3-phosphoglycerol hexadec-9-enoyl => H+ + Glycerophosphoglycerol + hexadecenoate  (cytosol)

279. Lysophospholipase L1 (2-acylglycerophosphoglycerol, n-C18:0) (periplasm) (rxn08815), EC 3.1.1.5
   H2O + 1-Acyl-sn-glycero-3-phosphoglycerol octadecanoyl => H+ + ocdca + Glycerophosphoglycerol  (cytosol)

280. Lysophospholipase L1 (2-acylglycerophosphoglycerol, n-C18:1) (periplasm) (rxn08816), EC 3.1.1.5
   H2O + 1-Acyl-sn-glycero-3-phosphoglycerol octadec-11-enoyl => H+ + Glycerophosphoglycerol + octadecenoate  (cytosol)

281. Lysophospholipase L2 (2-acylglycerophosphotidate, n-C12:0) (rxn08817), EC 3.1.1.5
   H2O + 2-dodecanoyl-sn-glycerol 3-phosphate => H+ + Glycerol-3-phosphate + ddca  (cytosol)

282. Lysophospholipase L2 (2-acylglycerophosphotidate, n-C14:0) (rxn08818), EC 3.1.1.5
   H2O + 2-tetradecanoyl-sn-glycerol 3-phosphate => H+ + Glycerol-3-phosphate + Myristic acid  (cytosol)

283. Lysophospholipase L2 (2-acylglycerophosphotidate, n-C14:1) (rxn08819), EC 3.1.1.5
   H2O + 2-tetradec-7-enoyl-sn-glycerol 3-phosphate => H+ + Glycerol-3-phosphate + tetradecenoate  (cytosol)

284. Lysophospholipase L2 (2-acylglycerophosphotidate, n-C16:0) (rxn08820), EC 3.1.1.5
   H2O + 2-hexadecanoyl-sn-glycerol 3-phosphate => H+ + Glycerol-3-phosphate + Palmitate  (cytosol)

285. Lysophospholipase L2 (2-acylglycerophosphotidate, n-C16:1) (rxn08821), EC 3.1.1.5
   H2O + 2-hexadec-9-enoyl-sn-glycerol 3-phosphate => H+ + Glycerol-3-phosphate + hexadecenoate  (cytosol)

286. Lysophospholipase L2 (2-acylglycerophosphotidate, n-C18:0) (rxn08822), EC 3.1.1.5
   H2O + 2-octadecanoyl-sn-glycerol 3-phosphate => H+ + Glycerol-3-phosphate + ocdca  (cytosol)

287. Lysophospholipase L2 (2-acylglycerophosphotidate, n-C18:1) (rxn08823), EC 3.1.1.5
   H2O + 2-octadec-11-enoyl-sn-glycerol 3-phosphate => H+ + Glycerol-3-phosphate + octadecenoate  (cytosol)

288. Lysophospholipase L2 (2-acylglycerophosphoethanolamine, n-C12:0) (rxn08838), EC 3.1.1.5
   H2O + 2-Acyl-sn-glycero-3-phosphoethanolamine dodecanoyl => H+ + Glycerophosphoethanolamine + ddca  (cytosol)

289. Lysophospholipase L2 (2-acylglycerophosphoethanolamine, n-C14:0) (rxn08839), EC 3.1.1.5
   H2O + 2-Acyl-sn-glycero-3-phosphoethanolamine tetradecanoyl => H+ + Glycerophosphoethanolamine + Myristic acid  (cytosol)

290. Lysophospholipase L2 (2-acylglycerophosphoethanolamine, n-C14:1) (rxn08840), EC 3.1.1.5
   H2O + 2-Acyl-sn-glycero-3-phosphoethanolamine tetradec-7-enoyl => H+ + Glycerophosphoethanolamine + tetradecenoate  (cytosol)

291. Lysophospholipase L2 (2-acylglycerophosphoethanolamine, n-C16:0) (rxn08841), EC 3.1.1.5
   H2O + 2-Acyl-sn-glycero-3-phosphoethanolamine (n-C16:0) => H+ + Palmitate + Glycerophosphoethanolamine  (cytosol)

292. Lysophospholipase L2 (2-acylglycerophosphoethanolamine, n-C16:1) (rxn08842), EC 3.1.1.5
   H2O + 2-Acyl-sn-glycero-3-phosphoethanolamine hexadec-9-enoyl => H+ + Glycerophosphoethanolamine + hexadecenoate  (cytosol)

293. Lysophospholipase L2 (2-acylglycerophosphoethanolamine, n-C18:0) (rxn08843), EC 3.1.1.5
   H2O + 2-Acyl-sn-glycero-3-phosphoethanolamine (n-C18:0) => H+ + Glycerophosphoethanolamine + ocdca  (cytosol)

294. Lysophospholipase L2 (2-acylglycerophosphoethanolamine, n-C18:1) (rxn08844), EC 3.1.1.5
   H2O + 2-Acyl-sn-glycero-3-phosphoethanolamine octadec-11-enoyl => H+ + Glycerophosphoethanolamine + octadecenoate  (cytosol)

295. Lysophospholipase L2 (2-acylglycerophosphoglycerol, n-C12:0) (rxn08845), EC 3.1.1.5
   H2O + 2-Acyl-sn-glycero-3-phosphoglycerol dodecanoyl => H+ + ddca + Glycerophosphoglycerol  (cytosol)

296. Lysophospholipase L2 (2-acylglycerophosphoglycerol, n-C14:0) (rxn08846), EC 3.1.1.5
   H2O + 2-Acyl-sn-glycero-3-phosphoglycerol tetradecanoyl => H+ + Glycerophosphoglycerol + Myristic acid  (cytosol)

297. Lysophospholipase L2 (2-acylglycerophosphoglycerol, n-C14:1) (rxn08847), EC 3.1.1.5
   H2O + 2-Acyl-sn-glycero-3-phosphoglycerol tetradec-7-enoyl => H+ + Glycerophosphoglycerol + tetradecenoate  (cytosol)

298. Lysophospholipase L2 (2-acylglycerophosphoglycerol, n-C16:0) (rxn08848), EC 3.1.1.5
   H2O + 2-Acyl-sn-glycero-3-phosphoglycerol hexadecanoyl => H+ + Palmitate + Glycerophosphoglycerol  (cytosol)

299. Lysophospholipase L2 (2-acylglycerophosphoglycerol, n-C16:1) (rxn08849), EC 3.1.1.5
   H2O + 2-Acyl-sn-glycero-3-phosphoglycerol hexadec-9-enoyl => H+ + Glycerophosphoglycerol + hexadecenoate  (cytosol)

300. Lysophospholipase L2 (2-acylglycerophosphoglycerol, n-C18:0) (rxn08850), EC 3.1.1.5
   H2O + 2-Acyl-sn-glycero-3-phosphoglycerol octadecanoyl => H+ + ocdca + Glycerophosphoglycerol  (cytosol)

301. Lysophospholipase L2 (2-acylglycerophosphoglycerol, n-C18:1) (rxn08851), EC 3.1.1.5
   H2O + 2-Acyl-sn-glycero-3-phosphoglycerol octadec-11-enoyl => H+ + Glycerophosphoglycerol + octadecenoate  (cytosol)

302. murein L,D-carboxypeptidase (murein5px4p) (periplasm) (rxn08926), EC 3.4.17.13
   H2O + two disacharide linked murein units, pentapeptide crosslinked tetrapeptide (A2pm->D-ala) (middle of chain) <=> Ala-Ala + two disacharide linked murein units, tripeptide crosslinked tetrapeptide (A2pm->D-ala) (middle of chain)  (cytosol)

303. murein L,D-carboxypeptidase (murein5p5p) (periplasm) (rxn08928), EC 3.4.17.13
   H2O + two linked disacharide pentapeptide murein units (uncrosslinked, middle of chain) <=> Ala-Ala + two linked disacharide pentapeptide and tripeptide murein units (uncrosslinked, middle of chain)  (cytosol)

304. murein L,D-carboxypeptidase (murein5px3p) (periplasm) (rxn08930), EC 3.4.17.13
   H2O + two disacharide linked murein units, pentapeptide corsslinked tripeptide (A2pm->A2pm) (middle of chain) <=> Ala-Ala + two disacharide linked murein units, tripeptide crosslinked tripeptide (A2pm->A2pm) (middle of chain)  (cytosol)

305. 5'-nucleotidase (dIMP) (rxn09010), EC 3.1.3.5
   H2O + dIMP => Phosphate + H+ + Deoxyinosine  (cytosol)

306. Nucleoside triphosphate tripolyhydrolase (rxn09016), EC 3.1.5.1
   H2O + GTP => H+ + Guanosine + Triphosphate  (cytosol)

307. polyphosphate kinase (rxn09176), EC 2.7.4.1
   ATP + Phosphate + H+ <=> ADP + PPi  (cytosol)

308. UDP-N-acetyl-D-glucosamine pyrophosphohydrolase (periplasm) (rxn09341), EC 3.6.1.45
   H2O + UDP-N-acetylglucosamine => UMP + N-Acetyl-D-glucosamine1-phosphate  (cytosol)

309. UDPgalactose pyrophosphohydrolase (rxn09348), EC 3.6.1.45
   H2O + UDP-galactose => UMP + D-Galactose 1-phosphate  (cytosol)

310. UDP-D-glucuronate pyrophosphohydrolase (periplasm) (rxn09355), EC 3.6.1.45
   H2O + UDPglucuronate => UMP + D-Glucuronate 1-phosphate  (cytosol)

311. 1,4-alpha-glucan branching enzyme (rxn09399), EC 2.4.1.18
   Amylose <=> Glycogen  (cytosol)

312. cpd00155 phosphorylase (rxn05740), EC 2.4.1.1
   Phosphate + H+ + Glycogen <=> Glucose-1-phosphate + glycogen(n-1)  (cytosol)

313. glycogen phosphorylase (rxn10363), EC 2.4.1.1
   Phosphate + H+ + branching glycogen <=> Glucose-1-phosphate + glycogen(n-1)branch  (cytosol)

314. glycogen synthase (ADPGlc) (rxn08615), EC 2.4.1.21
   ADPglucose + glycogen(n-1) <=> ADP + Glycogen  (cytosol)

315. 1,4-alpha-glucan branching enzyme (glycogen -> bglycogen) (rxn08605), EC 2.4.1.18
   Glycogen <=> branching glycogen  (cytosol)

316. glycogen synthase (UDPGlc) (rxn09398), EC 2.4.1.11
   UDP-glucose + glycogen(n-1) <=> UDP + Glycogen  (cytosol)

317. methyisocitrate lyase, mitochondrial (rxn09402), EC 4.1.3.30
   2-Methylcitrate => Pyruvate + Succinate  (cytosol)

318. fatty-acid--CoA ligase (n-C26:0), peroxisomal (rxn09445), EC 6.2.1.3
   ATP + CoA + H+ + hexacosanoate => PPi + AMP + Hexacosanoyl-CoA  (cytosol)

319. fatty-acid--CoA ligase (n-C24:0), peroxisomal (rxn09446), EC 6.2.1.3
   ATP + CoA + H+ + tetracosanoate => PPi + AMP + Lignoceroyl-CoA  (cytosol)

320. fatty-acid--CoA ligase (octadecynoate) (rxn09447), EC 6.2.1.3
   ATP + CoA + H+ + octadecynoate => PPi + AMP + Octadecynoyl-CoA  (cytosol)

321. 3-hydroxyacyl-CoA dehydratase (3-hydroxyhexacosyl-CoA), peroxisomal (rxn09473), EC 4.2.1.17
   H2O + trans-Hexacos-2-enoyl-CoA <=> (S)-3-Hydroxyhexacosyl-CoA  (cytosol)

322. mevalonate kinase (gtp) (rxn09615), EC 2.7.1.36
   GTP + Mevalonic acid => GDP + 5-phosphomevalonate  (cytosol)

323. 4-amino-5-hydroxymethyl-2-methylpyrimidine synthetase (rxn09633)
   AIR => Phosphate + Glycolaldehyde + Toxopyrimidine  (cytosol)

324. dihydroxy-acid dehydratase (2,3-dihydroxy-3-methylpentanoate) (rxn09889), EC 4.2.1.9
   2,3-Dihydroxy-3-methylvalerate => H2O + (R)-2-Oxo-3-methylpentanoate  (cytosol)

325. alpha-amylase (rxn09952), EC 3.2.1.1
   Starch <=> Dextrin  (cytosol)

326. Salicin 6-phosphate glucohydrolase (rxn09992), EC 3.2.1.86
   H2O + Salicin-6P => D-glucose-6-phosphate + Saligenin  (cytosol)

327. fatty-acid--CoA ligase (Iso-C16:1) (rxn10019), EC 6.2.1.3
   ATP + CoA + Fatty acid (Iso-C16:1) => PPi + AMP + Iso-C16:1 CoA  (cytosol)

328. fatty-acid--CoA ligase (anteiso-C17:1) (rxn10020), EC 6.2.1.3
   ATP + CoA + Fatty acid (Anteiso-C17:1) => PPi + AMP + Anteiso-C17:1 CoA  (cytosol)

329. fatty-acid--CoA ligase (Iso-C17:1) (rxn10021), EC 6.2.1.3
   ATP + CoA + Fatty acid (Iso-C17:1) => PPi + AMP + Iso-C17:1 CoA  (cytosol)

330. dCMP deaminase (CMP) (rxn10054), EC 3.5.4.12
   H2O + CMP + H+ => NH3 + UMP  (cytosol)

331. NAD kinase (GTP) (rxn10056), EC 2.7.1.23
   NAD + GTP => NADP + GDP  (cytosol)

332. NAD kinase (dGTP) (rxn10058), EC 2.7.1.23
   NAD + dGTP => NADP + dGDP  (cytosol)

333. NAD kinase (dTTP) (rxn10060), EC 2.7.1.23
   NAD + TTP => NADP + dTDP  (cytosol)

334. 2,3-diketo-5-methylthio-1-phosphopentane degradation reaction (rxn10075)
   3 H2O + 2,3-diketo5-methylthio-1-phosphopentane => Phosphate + Formate + 7 H+ + 4-methylthio 2-oxobutyrate  (cytosol)

335. cob(I)alamin adenosyltransferase (rxn10091), EC 2.5.1.17
   H2O + ATP + Cbl <=> Phosphate + PPi + Calomide  (cytosol)

336. CDP-glycerol:poly(glycerophosphate) glycerophosphotransferase (rxn10192), EC 2.7.8.12
   45 CDPglycerol + N-Acetyl-beta-D-mannosaminyl-1,4-N-acetyl-D- glucosaminyldiphosphoundecaprenol => 45 CMP + Prenol-45n teichoic acid  (cytosol)

337. isoheptadecanoyl-Diacylglycerol kinase (rxn10253), EC 2.7.1.107
   ATP + 1,2-Diisoheptadecanoyl-sn-glycerol => ADP + 1,2-diisoheptadecanoyl-sn-glycerol 3-phosphate  (cytosol)

338. anteisoheptadecanoyl-Diacylglycerol kinase (rxn10254), EC 2.7.1.107
   ATP + 1,2-Dianteisoheptadecanoyl-sn-glycerol => ADP + 1,2-dianteisoheptadecanoyl-sn-glycerol 3-phosphate  (cytosol)

339. isotetradecanoyl-Diacylglycerol kinase (rxn10255), EC 2.7.1.107
   ATP + 1,2-Diisotetradecanoyl-sn-glycerol => ADP + 1,2-diisotetradecanoyl-sn-glycerol 3-phosphate  (cytosol)

340. isopentadecanoyl-Diacylglycerol kinase (rxn10256), EC 2.7.1.107
   ATP + 1,2-Diisopentadecanoyl-sn-glycerol => ADP + 1,2-diisopentadecanoyl-sn-glycerol 3-phosphate  (cytosol)

341. anteisopentadecanoyl-Diacylglycerol kinase (rxn10257), EC 2.7.1.107
   ATP + 1,2-Dianteisopentadecanoyl-sn-glycerol => ADP + 1,2-dianteisopentadecanoyl-sn-glycerol 3-phosphate  (cytosol)

342. isohexadecanoyl-Diacylglycerol kinase (rxn10258), EC 2.7.1.107
   ATP + 1,2-Diisohexadecanoyl-sn-glycerol => ADP + 1,2-diisohexadecanoyl-sn-glycerol 3-phosphate  (cytosol)

343. palmitoyl-lipoteichoic acid synthesis (n=24), linked, unsubstituted (rxn10289), EC 2.7.8.12
   24 CDPglycerol + Diglucosyl-1,2 dipalmitoylglycerol => 24 CMP + Palmitoyllipoteichoic acid (n=24), linked, unsubstituted  (cytosol)

344. myristoyl-lipoteichoic acid synthesis (n=24), linked, unsubstituted (rxn10290), EC 2.7.8.12
   24 CDPglycerol + Diglucosyl-1,2 dimyristoylglycerol => 24 CMP + Myristoyllipoteichoic acid (n=24), linked, unsubstituted  (cytosol)

345. stearoyl-lipoteichoic acid synthesis (n=24), linked, unsubstituted (rxn10291), EC 2.7.8.12
   24 CDPglycerol + Diglucosyl-1,2 distearoylglycerol => 24 CMP + Stearoyllipoteichoic acid (n=24), linked, unsubstituted  (cytosol)

346. isoheptadecanoyl-lipoteichoic acid synthesis (n=24), linked, unsubstituted (rxn10292), EC 2.7.8.12
   24 CDPglycerol + Diglucosyl-1,2 diisoheptadecanoylglycerol => 24 CMP + Isoheptadecanoyllipoteichoic acid (n=24), linked, unsubstituted  (cytosol)

347. anteisoheptadecanoyl-lipoteichoic acid synthesis (n=24), linked, unsubstituted (rxn10293), EC 2.7.8.12
   24 CDPglycerol + Diglucosyl-1,2 dianteisoheptadecanoylglycerol => 24 CMP + Anteisoheptadecanoyllipoteichoic acid (n=24), linked, unsubstituted  (cytosol)

348. isotetradecanoyl-lipoteichoic acid synthesis (n=24), linked, unsubstituted (rxn10294), EC 2.7.8.12
   24 CDPglycerol + Diglucosyl-1,2 diisotetradecanoylglycerol => 24 CMP + Isotetradecanoyllipoteichoic acid (n=24), linked, unsubstituted  (cytosol)

349. isopentadecanoyl-lipoteichoic acid synthesis (n=24), linked, unsubstituted (rxn10295), EC 2.7.8.12
   24 CDPglycerol + Diglucosyl-1,2 diisopentadecanoylglycerol => 24 CMP + Isopentadecanoyllipoteichoic acid (n=24), linked, unsubstituted  (cytosol)

350. anteisopentadecanoyl-lipoteichoic acid synthesis (n=24), linked, unsubstituted (rxn10296), EC 2.7.8.12
   24 CDPglycerol + Diglucosyl-1,2 dianteisopentadecanoylglycerol => 24 CMP + Anteisopentadecanoyllipoteichoic acid (n=24), linked, unsubstituted  (cytosol)

351. isohexadecanoyl-lipoteichoic acid synthesis (n=24), linked, unsubstituted (rxn10297), EC 2.7.8.12
   24 CDPglycerol + Diglucosyl-1,2 diisohexadecanoylglycerol => 24 CMP + Isohexadecanoyllipoteichoic acid (n=24), linked, unsubstituted  (cytosol)

352. fatty-acid--CoA ligase (Iso-C14:0) (rxn10404), EC 6.2.1.3
   ATP + CoA + H+ + fa1 => PPi + AMP + Iso-C14:0 CoA  (cytosol)

353. fatty-acid--CoA ligase (anteiso-C15:0) (rxn10405), EC 6.2.1.3
   ATP + CoA + H+ + fa4 => PPi + AMP + Anteiso-C15:0 CoA  (cytosol)

354. fatty-acid--CoA ligase (Iso-C15:0) (rxn10406), EC 6.2.1.3
   ATP + CoA + H+ + fa3 => PPi + AMP + Iso-C15:0 CoA  (cytosol)

355. fatty-acid--CoA ligase (Iso-C16:0) (rxn10407), EC 6.2.1.3
   ATP + CoA + H+ + fa6 => PPi + AMP + Iso-C16:0 CoA  (cytosol)

356. fatty-acid--CoA ligase (anteiso-C17:0) (rxn10408), EC 6.2.1.3
   ATP + CoA + H+ + fa12 => PPi + AMP + Anteiso-C17:0 CoA  (cytosol)

357. fatty-acid--CoA ligase (Iso-C17:0) (rxn10409), EC 6.2.1.3
   ATP + CoA + H+ + fa11 => PPi + AMP + Iso-C17:0 CoA  (cytosol)

358. S-Adenosyl-L-methionine:tRNA (guanine-N1-)-methyltransferase (rxn11548), EC 2.1.1.31
   S-Adenosyl-L-methionine + tRNA guanine => S-Adenosyl-homocysteine + H+ + tRNA containing N1-methylguanine  (cytosol)

359. S-Adenosyl-L-methionine:tRNA (guanine-N7-)-methyltransferase (rxn11550), EC 2.1.1.33
   S-Adenosyl-L-methionine + tRNA guanine => S-Adenosyl-homocysteine + tRNA containing N7-methylguanine  (cytosol)

360. rxn11599, EC 3.5.2.6
   H2O + Penicillin G => H+ + Benzylpenicilloic acid  (cytosol)

361. ferrochelatase (rxn12218)
   Fe2+ + Protoporphyrin <=> Heme + 2 H+  (cytosol)

362. 3-Hydroxybutyryl-CoA-hydratase (rxn13420)
   H2O + Crotonyl-CoA <=> 3-Hydroxybutyryl-CoA  (cytosol)

363. 3-Hydroxybutyryl-CoA-reductase (rxn13421)
   NAD + 3-Hydroxybutyryl-CoA <=> NADH + H+ + Acetoacetyl-CoA  (cytosol)

364. ferredoxin-NADP reductase (rxn13705), EC 1.18.1.2
   NADP + H+ + ferrodoxin (reduced form 4:2) <=> NADPH + ferrodoxin (oxidized form 4:2)  (cytosol)

365. L-Lactate dehydrogenase (menaquinone-7) (rxn13719), EC 1.1.2.3
   L-Lactate + Menaquinone 7 => Pyruvate + mql7  (cytosol)

366. L-Lactate dehydrogenase (methylmenaquinone-7) (rxn13720), EC 1.1.2.3
   L-Lactate + methylmenaquinone 7 => Pyruvate + methymenaquinol 7  (cytosol)

367. proline oxidase (rxn13741), EC 1.5.1.2
   L-Proline + Ubiquinone-8 => H+ + 1-Pyrroline-5-carboxylate + Ubiquinol-8  (cytosol)

368. Peptidoglycan subunit synthesis (rxn13936)
   2 Undecaprenyl-diphospho-N-acetylmuramoyl--N-acetylglucosamine-L-ala-D-glu-meso-2-6-diaminopimeloyl-D-ala-D-ala => 2 H+ + 2 Bactoprenyl diphosphate + two linked disacharide pentapeptide murein units (uncrosslinked, middle of chain)  (cytosol)

369. [enzyme]-S-sulfanylcysteine:tRNA-uridine sulfurtransferase(ATP-hydrolysing) (rxn14132), EC 2.8.1.4
   ATP + tRNA uridine + C15812 <=> PPi + AMP + C15811 + tRNA containing s2U  (cytosol)

370. S-Adenosyl-L-methionine:protein-L-glutamate O-methyltransferase (rxn06195), EC 2.1.1.80
   S-Adenosyl-L-methionine + Protein glutamate => S-Adenosyl-homocysteine + Protein glutamate methyl ester  (cytosol)

371. Protein-L-glutamate-O4-methyl-ester acylhydrolase (rxn06196), EC 3.1.1.61
   H2O + Protein glutamate methyl ester <=> H+ + Methanol + Protein glutamate  (cytosol)